Organism: Kaistella chaponensis. Proteins placed by automatic annotation (unreviewed entries).

Sub-pathway: L-isoleucine from 2-oxobutanoate
Step 4 of 4: branched-chain-amino-acid transaminase (EC 2.6.1.42). Genes: SAMN05421789_11131 (A0A1N7N1A9)
  L-leucine + 2-oxoglutarate = 4-methyl-2-oxopentanoate + L-glutamate [RHEA:18321]
  L-isoleucine + 2-oxoglutarate = (S)-3-methyl-2-oxopentanoate + L-glutamate [RHEA:24801]
  L-valine + 2-oxoglutarate = 3-methyl-2-oxobutanoate + L-glutamate [RHEA:24813]

Pathway: L-isoleucine biosynthesis (amino-acid biosynthesis) in Kaistella chaponensis.
